# Alanine, aspartate and glutamate metabolism - Candidatus Rickettsiella viridis
KEGG pathway rvi00250
Organism: Candidatus Rickettsiella viridis (Prokaryotes > Bacteria > other Gammaproteobacteria > Rickettsiella)
The steps and any description are KEGG's general ones. This genome's genes are matched to them by orthology.
Class: Metabolism > Amino acid metabolism

[Reactions]
* L-Glutamate <=> Ammonia + 2-Oxoglutarate. L-Glutamate + NAD+ + H2O <=> 2-Oxoglutarate + Ammonia + NADH + H+ (R00243, EC 1.4.1.2). Catalysed by glutamate dehydrogenase: RVIR1_11810.
* L-Glutamine => Ammonia + L-Glutamate. L-Glutamine + H2O <=> L-Glutamate + Ammonia (R00256, EC 6.3.5.5). Catalysed by carbamoyl-phosphate synthase large subunit: carB (RVIR1_01680); carbamoyl-phosphate synthase small subunit: carA (RVIR1_01670).
* L-Glutamine => Carbamoyl phosphate. 2 ATP + L-Glutamine + HCO3- + H2O <=> 2 ADP + Orthophosphate + L-Glutamate + Carbamoyl phosphate (R00575, EC 6.3.5.5). Catalysed by carbamoyl-phosphate synthase large subunit: carB; carbamoyl-phosphate synthase small subunit: carA.
* L-Glutamine => D-Glucosamine 6-phosphate. L-Glutamine + D-Fructose 6-phosphate <=> L-Glutamate + D-Glucosamine 6-phosphate (R00768, EC 2.6.1.16). Catalysed by glutamine---fructose-6-phosphate transaminase (isomerizing): glmS (RVIR1_02920).
* (S)-1-Pyrroline-5-carboxylate <=> L-Glutamate. (S)-1-Pyrroline-5-carboxylate + NAD+ + 2 H2O <=> L-Glutamate + NADH + H+ (R00707, EC 1.2.1.88). Catalysed by RHH-type transcriptional regulator, proline utilization regulon repressor / proline dehydrogenase / delta 1-pyrroline-5-carboxylate dehydrogenase: putA (RVIR1_09600).
* (S)-1-Pyrroline-5-carboxylate <=> L-Glutamate. (S)-1-Pyrroline-5-carboxylate + NADP+ + 2 H2O <=> L-Glutamate + NADPH + H+ (R00708, EC 1.2.1.88). Catalysed by RHH-type transcriptional regulator, proline utilization regulon repressor / proline dehydrogenase / delta 1-pyrroline-5-carboxylate dehydrogenase: putA.
* L-Aspartate <=> Oxaloacetate. L-Aspartate + 2-Oxoglutarate <=> Oxaloacetate + L-Glutamate (R00355, EC 2.6.1.1). Catalysed by aspartate aminotransferase: aspC (RVIR1_04840).
* L-Aspartate => N6-(1,2-Dicarboxyethyl)-AMP. GTP + IMP + L-Aspartate <=> GDP + Orthophosphate + N6-(1,2-Dicarboxyethyl)-AMP (R01135, EC 6.3.4.4). Catalysed by adenylosuccinate synthase: purA (RVIR1_05470).
* N6-(1,2-Dicarboxyethyl)-AMP => Fumarate. N6-(1,2-Dicarboxyethyl)-AMP <=> Fumarate + AMP (R01083, EC 4.3.2.2). Catalysed by adenylosuccinate lyase: purB (RVIR1_14260).
* L-Aspartate => N-Carbamoyl-L-aspartate. Carbamoyl phosphate + L-Aspartate <=> Orthophosphate + N-Carbamoyl-L-aspartate (R01397, EC 2.1.3.2). Catalysed by aspartate carbamoyltransferase catalytic subunit: pyrB (RVIR1_01690).
